FMN biosynthesis in Slackia faecicanis

Class: Cofactor biosynthesis. Proteins placed by automatic annotation (unreviewed entries).

Sub-pathway: FMN from riboflavin (ATP route)
Step 1 of 1: riboflavin kinase (EC 2.7.1.26); FAD synthase (EC 2.7.7.2). Genes: ribF (DMP07_00245, A0A3N0AGZ7)
  riboflavin + ATP = FMN + ADP + H(+) [RHEA:14357]
  FMN + ATP + H(+) = FAD + diphosphate [RHEA:17237]
